Organism: Pararhodospirillum oryzae. Proteins placed by automatic annotation (unreviewed entries).

Sub-pathway: S-adenosylmethioninamine from S-adenosyl-L-methionine
Step 1 of 1: adenosylmethionine decarboxylase (EC 4.1.1.50). Genes: speH (ROR02_00540, A0A512H3C0)
  S-adenosyl-L-methionine + H(+) = S-adenosyl 3-(methylsulfanyl)propylamine + CO2 [RHEA:15981]

Pathway: S-adenosylmethioninamine biosynthesis (amine and polyamine biosynthesis) in Pararhodospirillum oryzae.
